Pathway: RNA polymerase - Microbacterium limosum
KEGG pathway mliy03020
Organism: Microbacterium limosum (Prokaryotes > Bacteria > Actinomycetota > Microbacterium)
Derived from the reference map by orthology, which does not show that the pathway is active here.
Class: Genetic Information Processing > Transcription

[Genes]
- RYJ27_11615: DNA-directed RNA polymerase subunit beta [K03043; EC 2.7.7.6]
- RYJ27_11610: DNA-directed RNA polymerase subunit beta' [K03046; EC 2.7.7.6]
- RYJ27_11375: DNA-directed RNA polymerase subunit alpha [K03040; EC 2.7.7.6]
- rpoZ (RYJ27_06535): DNA-directed RNA polymerase subunit omega [K03060; EC 2.7.7.6]
